Protein modification > phosphorylation > TKL protein kinase superfamily > protein kinase (L-lectin)
Eucalyptus grandis, MapMan bin assignment (PLAZA 5.0)

Identifier: 18.4.1.19
Parent bin: Protein modification > phosphorylation > TKL protein kinase superfamily

Genes assigned to this bin (113):
Eucgr.D00436 Eucgr.D00437 Eucgr.D00438 Eucgr.D00446 Eucgr.D00447 Eucgr.D00451 Eucgr.D00454 Eucgr.D00462 Eucgr.E03712 Eucgr.G01015 Eucgr.G01017 Eucgr.G01510 Eucgr.G01587 Eucgr.G01593 Eucgr.G02972 Eucgr.G02973 Eucgr.G02982 Eucgr.H00062 Eucgr.H00063 Eucgr.H01495 Eucgr.H01496 Eucgr.H01502 Eucgr.H01504 Eucgr.H01505 Eucgr.H03724
Eucgr.I00850 Eucgr.I02194 Eucgr.K03069 Eucgr.K03075 Eucgr.K03082 Eucgr.K03083 Eucgr.K03090 Eucgr.K03091 Eucgr.K03093 Eucgr.K03097 Eucgr.K03098 Eucgr.K03099 Eucgr.K03103 Eucgr.L00031 Eucgr.L02124 Eucgr.L02496 Eucgr.L02889 Eucgr.L03300 LOC104414098 LOC104415009 LOC104416038 LOC104416068 LOC104416546 LOC104416550 LOC104416944
LOC104416946 LOC104416947 LOC104416949 LOC104416951 LOC104418351 LOC104418518 LOC104419546 LOC104420736 LOC104420740 LOC104422937 LOC104422938 LOC104424014 LOC104424015 LOC104425283 LOC104425371 LOC104426436 LOC104426437 LOC104426438 LOC104426446 LOC104426448 LOC104427871 LOC104429110 LOC104429674 LOC104429694 LOC104430169
LOC104430597 LOC104434067 LOC104435757 LOC104436743 LOC104437013 LOC104437041 LOC104437042 LOC104437043 LOC104437044 LOC104440880 LOC104442589 LOC104442603 LOC104445534 LOC104445993 LOC104449121 LOC104450873 LOC104452523 LOC104452525 LOC104452533 LOC104452535 LOC104452592 LOC104452938 LOC104453182 LOC104453202 LOC104454317
LOC104454332 LOC104454826 LOC104455166 LOC104455170 LOC104455173 LOC104455175 LOC104455179 LOC104455879 LOC104455932 LOC104456032 LOC104457009 LOC104457014 LOC108960635
